Pathway: Purine metabolism - Bifidobacterium bifidum S17
KEGG pathway bbi00230
Organism: Bifidobacterium bifidum S17 (Prokaryotes > Bacteria > Actinomycetota > Bifidobacterium)
The steps and any description are KEGG's general ones. This genome's genes are matched to them by orthology.
Class: Metabolism > Nucleotide metabolism

## De novo purine biosynthesis, PRPP + glutamine => IMP (module M00048, complete in this genome)
Step 1: 5-Phospho-alpha-D-ribose 1-diphosphate + L-Glutamine => 5-Phosphoribosylamine. 5-Phosphoribosylamine + Diphosphate + L-Glutamate <=> L-Glutamine + 5-Phospho-alpha-D-ribose 1-diphosphate + H2O (R01072, EC 2.4.2.14). Catalysed by amidophosphoribosyltransferase: purF (BBIF_1268).
Step 2: 5-Phosphoribosylamine => 5'-Phosphoribosylglycinamide. ATP + 5-Phosphoribosylamine + Glycine <=> ADP + Orthophosphate + 5'-Phosphoribosylglycinamide (R04144, EC 6.3.4.13). Catalysed by phosphoribosylamine---glycine ligase: purD (BBIF_1270).
Step 3: 5'-Phosphoribosylglycinamide => 5'-Phosphoribosyl-N-formylglycinamide. Formate + ATP + 5'-Phosphoribosylglycinamide <=> ADP + Orthophosphate + 5'-Phosphoribosyl-N-formylglycinamide (R06974, EC 6.3.1.21). Catalysed by phosphoribosylglycinamide formyltransferase 2: purT (BBIF_1258).
Step 4: 5'-Phosphoribosyl-N-formylglycinamide => 2-(Formamido)-N1-(5'-phosphoribosyl)acetamidine. ATP + 5'-Phosphoribosyl-N-formylglycinamide + L-Glutamine + H2O <=> ADP + Orthophosphate + 2-(Formamido)-N1-(5'-phosphoribosyl)acetamidine + L-Glutamate (R04463, EC 6.3.5.3). Catalysed by phosphoribosylformylglycinamidine synthase: purL (BBIF_1260).
Step 5: 2-(Formamido)-N1-(5'-phosphoribosyl)acetamidine => Aminoimidazole ribotide. ATP + 2-(Formamido)-N1-(5'-phosphoribosyl)acetamidine <=> ADP + Orthophosphate + Aminoimidazole ribotide (R04208, EC 6.3.3.1). Catalysed by phosphoribosylformylglycinamidine cyclo-ligase: purM (BBIF_1269).
Step 6: Aminoimidazole ribotide => 5-Carboxyamino-1-(5-phospho-D-ribosyl)imidazole. ATP + Aminoimidazole ribotide + HCO3- <=> ADP + Orthophosphate + 5-Carboxyamino-1-(5-phospho-D-ribosyl)imidazole (R07404, EC 6.3.4.18). Catalysed by 5-(carboxyamino)imidazole ribonucleotide synthase: purK (BBIF_1286).
Step 7: 5-Carboxyamino-1-(5-phospho-D-ribosyl)imidazole <=> 1-(5-Phospho-D-ribosyl)-5-amino-4-imidazolecarboxylate (R07405, EC 5.4.99.18). Catalysed by 5-(carboxyamino)imidazole ribonucleotide mutase: purE (BBIF_1287).
Step 8: 1-(5-Phospho-D-ribosyl)-5-amino-4-imidazolecarboxylate <=> 1-(5'-Phosphoribosyl)-5-amino-4-(N-succinocarboxamide)-imidazole. ATP + 1-(5-Phospho-D-ribosyl)-5-amino-4-imidazolecarboxylate + L-Aspartate <=> ADP + Orthophosphate + 1-(5'-Phosphoribosyl)-5-amino-4-(N-succinocarboxamide)-imidazole (R04591, EC 6.3.2.6). Catalysed by phosphoribosylaminoimidazole-succinocarboxamide synthase: purC (BBIF_1259).
Step 9: 1-(5'-Phosphoribosyl)-5-amino-4-(N-succinocarboxamide)-imidazole <=> 1-(5'-Phosphoribosyl)-5-amino-4-imidazolecarboxamide. 1-(5'-Phosphoribosyl)-5-amino-4-(N-succinocarboxamide)-imidazole <=> Fumarate + 1-(5'-Phosphoribosyl)-5-amino-4-imidazolecarboxamide (R04559, EC 4.3.2.2). Catalysed by adenylosuccinate lyase: purB (BBIF_0661).
Step 10: 1-(5'-Phosphoribosyl)-5-amino-4-imidazolecarboxamide => 1-(5'-Phosphoribosyl)-5-formamido-4-imidazolecarboxamide. 10-Formyltetrahydrofolate + 1-(5'-Phosphoribosyl)-5-amino-4-imidazolecarboxamide <=> Tetrahydrofolate + 1-(5'-Phosphoribosyl)-5-formamido-4-imidazolecarboxamide (R04560, EC 2.1.2.3). Catalysed by phosphoribosylaminoimidazolecarboxamide formyltransferase / IMP cyclohydrolase: purH (BBIF_0952).
Step 11: 1-(5'-Phosphoribosyl)-5-formamido-4-imidazolecarboxamide <=> IMP. IMP + H2O <=> 1-(5'-Phosphoribosyl)-5-formamido-4-imidazolecarboxamide (R01127, EC 3.5.4.10). Catalysed by phosphoribosylaminoimidazolecarboxamide formyltransferase / IMP cyclohydrolase: purH.

## Adenine ribonucleotide degradation, AMP => Urate (module M00958, partly present)
Step 1: AMP => IMP. Reaction R00181. No gene is listed for this step.
Step 2: IMP => Inosine. IMP + H2O <=> Inosine + Orthophosphate (R01126, EC 3.1.3.5). Catalysed by 5'-nucleotidase: BBIF_1452.
Step 3: From the substrate of step 1: AMP => Adenosine. AMP + H2O <=> Adenosine + Orthophosphate (R00183, EC 3.1.3.5). Catalysed by 5'-nucleotidase: BBIF_1452.
Step 4: Adenosine => Inosine. Adenosine + H2O <=> Inosine + Ammonia (R01560, EC 3.5.4.4). Catalysed by purine-nucleoside/S-methyl-5'-thioadenosine phosphorylase / adenosine deaminase: BBIF_1560.
Step 5: Inosine <=> Hypoxanthine. Inosine + Orthophosphate <=> Hypoxanthine + alpha-D-Ribose 1-phosphate (R01863, EC 2.4.2.1). Catalysed by purine-nucleoside/S-methyl-5'-thioadenosine phosphorylase / adenosine deaminase: BBIF_1560.
Step 6: Hypoxanthine => Xanthine. Reaction R01768 or R01769. No gene is listed for this step.
Step 7: Xanthine => Urate. Reaction R02103 or R02107. No gene is listed for this step.

## Adenine ribonucleotide biosynthesis, IMP => ADP,ATP (module M00049, partly present)
Step 1: IMP => N6-(1,2-Dicarboxyethyl)-AMP. GTP + IMP + L-Aspartate <=> GDP + Orthophosphate + N6-(1,2-Dicarboxyethyl)-AMP (R01135, EC 6.3.4.4). Catalysed by adenylosuccinate synthase: purA (BBIF_0178).
Step 2: N6-(1,2-Dicarboxyethyl)-AMP => AMP. N6-(1,2-Dicarboxyethyl)-AMP <=> Fumarate + AMP (R01083, EC 4.3.2.2). Catalysed by adenylosuccinate lyase: purB.
Step 3: AMP <=> ADP. ATP + AMP <=> 2 ADP (R00127, EC 2.7.4.3). Catalysed by adenylate kinase: adk (BBIF_1483).
Step 4: ADP <=> ATP. Reaction R00331. No gene is listed for this step.

## Guanine ribonucleotide biosynthesis, IMP => GDP,GTP (module M00050, partly present)
Step 1: IMP => Xanthosine 5'-phosphate. IMP + NAD+ + H2O <=> Xanthosine 5'-phosphate + NADH + H+ (R01130, EC 1.1.1.205). Catalysed by IMP dehydrogenase: guaB (BBIF_1346), guaB1 (BBIF_1017).
Step 2: Xanthosine 5'-phosphate => GMP. ATP + Xanthosine 5'-phosphate + Ammonia <=> AMP + Diphosphate + GMP (R01230, EC 6.3.5.2). Catalysed by GMP synthase (glutamine-hydrolysing): guaA (BBIF_0797), BBIF_0348. Alternatively: ATP + Xanthosine 5'-phosphate + L-Glutamine + H2O <=> AMP + Diphosphate + GMP + L-Glutamate (R01231, EC 6.3.5.2). Catalysed by GMP synthase (glutamine-hydrolysing): guaA, BBIF_0348.
Step 3: GMP <=> GDP. Reaction R00332. No gene is listed for this step.
Step 4: GDP <=> GTP. Reaction R00330. No gene is listed for this step.

## Guanine ribonucleotide degradation, GMP => Urate (module M00959, partly present)
Step 1: GMP => Guanosine. GMP + H2O <=> Guanosine + Orthophosphate (R01227, EC 3.1.3.5). Catalysed by 5'-nucleotidase: BBIF_1452.
Step 2: Guanosine <=> Guanine. Guanosine + Orthophosphate <=> Guanine + alpha-D-Ribose 1-phosphate (R02147, EC 2.4.2.1). Catalysed by purine-nucleoside/S-methyl-5'-thioadenosine phosphorylase / adenosine deaminase: BBIF_1560.
Step 3: Guanine => Xanthine. Reaction R01676. No gene is listed for this step.
Step 4: Xanthine => Urate. Reaction R02103 or R02107. No gene is listed for this step.

## Further reactions
- D-Ribose 5-phosphate => 5-Phospho-alpha-D-ribose 1-diphosphate. ATP + D-Ribose 5-phosphate <=> AMP + 5-Phospho-alpha-D-ribose 1-diphosphate (R01049, EC 2.7.6.1). Catalysed by ribose-phosphate pyrophosphokinase: prsA1 (BBIF_0286), prsA2 (BBIF_1065).
- 1-(5'-Phosphoribosyl)-5-amino-4-imidazolecarboxamide <=> 5-Amino-4-imidazolecarboxyamide. 1-(5'-Phosphoribosyl)-5-amino-4-imidazolecarboxamide + Diphosphate <=> 5-Amino-4-imidazolecarboxyamide + 5-Phospho-alpha-D-ribose 1-diphosphate (R04378, EC 2.4.2.7). Catalysed by adenine phosphoribosyltransferase: apt (BBIF_0956).
- Hypoxanthine => IMP. IMP + Diphosphate <=> Hypoxanthine + 5-Phospho-alpha-D-ribose 1-diphosphate (R01132, EC 2.4.2.8). Catalysed by hypoxanthine phosphoribosyltransferase: hprT (BBIF_1389).
- dAMP <=> dADP. ATP + dAMP <=> ADP + dADP (R01547, EC 2.7.4.3). Catalysed by adenylate kinase: adk.
- dAMP <=> Deoxyadenosine. dAMP + H2O <=> Deoxyadenosine + Orthophosphate (R02088, EC 3.1.3.5). Catalysed by 5'-nucleotidase: BBIF_1452.
- AMP <=> Adenine. AMP + Diphosphate <=> Adenine + 5-Phospho-alpha-D-ribose 1-diphosphate (R00190, EC 2.4.2.7). Catalysed by adenine phosphoribosyltransferase: apt.
- Adenosine <=> Adenine. Adenosine + Orthophosphate <=> Adenine + alpha-D-Ribose 1-phosphate (R01561, EC 2.4.2.1). Catalysed by purine-nucleoside/S-methyl-5'-thioadenosine phosphorylase / adenosine deaminase: BBIF_1560.
- Xanthine => Xanthosine 5'-phosphate. Xanthosine 5'-phosphate + Diphosphate <=> Xanthine + 5-Phospho-alpha-D-ribose 1-diphosphate (R02142, EC 2.4.2.22, 2.4.2.8). Catalysed by hypoxanthine phosphoribosyltransferase: hprT; xanthine phosphoribosyltransferase: xpt (BBIF_0821).
- Xanthosine 5'-phosphate => Xanthosine. Xanthosine 5'-phosphate + H2O <=> Xanthosine + Orthophosphate (R02719, EC 3.1.3.5). Catalysed by 5'-nucleotidase: BBIF_1452.
- ADP => dADP. dADP + Thioredoxin disulfide + H2O <=> Thioredoxin + ADP (R02017, EC 1.17.4.1). Catalysed by ribonucleoside-diphosphate reductase alpha chain: nrdE (BBIF_1567); ribonucleoside-diphosphate reductase beta chain: nrdF (BBIF_1568).
- ATP => 3',5'-Cyclic AMP. ATP <=> 3',5'-Cyclic AMP + Diphosphate (R00089, EC 4.6.1.1). Catalysed by adenylate cyclase: BBIF_0250.
- ATP => dATP. ATP + Formate <=> dATP + CO2 + H2O (R11634, EC 1.1.98.6). Catalysed by ribonucleoside-triphosphate reductase (formate): nrdD (BBIF_0478).
- Guanine => GMP. GMP + Diphosphate <=> Guanine + 5-Phospho-alpha-D-ribose 1-diphosphate (R01229, EC 2.4.2.22, 2.4.2.8). Catalysed by hypoxanthine phosphoribosyltransferase: hprT; xanthine phosphoribosyltransferase: xpt.
- GDP => dGDP. dGDP + Thioredoxin disulfide + H2O <=> GDP + Thioredoxin (R02019, EC 1.17.4.1). Catalysed by ribonucleoside-diphosphate reductase alpha chain: nrdE; ribonucleoside-diphosphate reductase beta chain: nrdF.
- dGTP => dGMP. dGTP + H2O <=> dGMP + Diphosphate (R01855, EC 3.6.1.-). Catalysed by XTP/dITP diphosphohydrolase: BBIF_0361.
- dGMP <=> Deoxyguanosine. dGMP + H2O <=> Deoxyguanosine + Orthophosphate (R01968, EC 3.1.3.5). Catalysed by 5'-nucleotidase: BBIF_1452.
- N6-Succino-2-amino-2'-deoxyadenylate => dZMP. N6-Succino-2-amino-2'-deoxyadenylate <=> dZMP + Fumarate (R12851, EC 4.3.2.2). Catalysed by adenylosuccinate lyase: purB.
- dGTP => Deoxyguanosine. dGTP + H2O <=> Deoxyguanosine + Triphosphate (R01856, EC 3.1.5.1). Catalysed by dGTPase: dgt (BBIF_1294).
- GTP => Guanosine 3'-diphosphate 5'-triphosphate. ATP + GTP <=> AMP + Guanosine 3'-diphosphate 5'-triphosphate (R00429, EC 2.7.6.5). Catalysed by GTP pyrophosphokinase: relA (BBIF_1205); GTP pyrophosphokinase: BBIF_1236.
- Guanosine 3'-diphosphate 5'-triphosphate <=> Guanosine 3',5'-bis(diphosphate). Guanosine 3'-diphosphate 5'-triphosphate + H2O <=> Guanosine 3',5'-bis(diphosphate) + Orthophosphate (R03409, EC 3.6.1.11, 3.6.1.40). Catalysed by exopolyphosphatase / guanosine-5'-triphosphate,3'-diphosphate pyrophosphatase: BBIF_0745, ppx (BBIF_0470).
- Guanosine 3',5'-bis(diphosphate) <=> GDP. Guanosine 3',5'-bis(diphosphate) + H2O <=> GDP + Diphosphate (R00336, EC 3.1.7.2). Catalysed by GTP diphosphokinase / guanosine-3',5'-bis(diphosphate) 3'-diphosphatase: relA.
- GTP => 3',5'-Cyclic GMP. GTP <=> 3',5'-Cyclic GMP + Diphosphate (R00434, EC 4.6.1.1). Catalysed by adenylate cyclase: BBIF_0250.
- GTP => dGTP. GTP + Formate <=> dGTP + CO2 + H2O (R11633, EC 1.1.98.6). Catalysed by ribonucleoside-triphosphate reductase (formate): nrdD.
- ITP => IMP. ITP + H2O <=> IMP + Diphosphate (R00720, EC 3.6.1.66). Catalysed by XTP/dITP diphosphohydrolase: BBIF_0361.
- ADP-ribose => D-Ribose 5-phosphate. ADP-ribose + H2O <=> AMP + D-Ribose 5-phosphate (R01054, EC 3.6.1.13, 3.6.1.-). Catalysed by ADP-ribose diphosphatase: BBIF_0778, BBIF_0782.
- alpha-D-Ribose 1-phosphate <=> D-Ribose 5-phosphate (R01057, EC 5.4.2.2). Catalysed by phosphoglucomutase: pgm (BBIF_1459).
- XTP => Xanthosine 5'-phosphate. XTP + H2O <=> Xanthosine 5'-phosphate + Diphosphate (R02720, EC 3.6.1.66). Catalysed by XTP/dITP diphosphohydrolase: BBIF_0361.
- dITP => 2'-Deoxyinosine 5'-phosphate. dITP + H2O <=> 2'-Deoxyinosine 5'-phosphate + Diphosphate (R03531, EC 3.6.1.66). Catalysed by XTP/dITP diphosphohydrolase: BBIF_0361.

## Compounds on the reference map, across all species
ATP; ADP; CO2; Ammonia; AMP; GDP; Glycine; DNA; GTP; RNA; Glyoxylate; 3'-Phosphoadenylyl sulfate; Adenosine 3',5'-bisphosphate; Sulfate; L-Glutamine; ITP; Urea; IDP; D-Ribose 5-phosphate; 5-Phospho-alpha-D-ribose 1-diphosphate; IMP; dATP; GMP; Adenine; Carbamoyl phosphate; dADP; Adenosine; Adenylyl sulfate; Guanine; Hypoxanthine; dGTP; Inosine; ADP-ribose; Deoxyguanosine; dAMP; dGDP; dGMP; Urate; Xanthine; Guanosine; Allantoate; Deoxyadenosine; 3',5'-Cyclic AMP; (S)-Ureidoglycolate; alpha-D-Ribose 1-phosphate; Xanthosine 5'-phosphate; XTP; Oxalureate; 3',5'-Cyclic GMP; Guanosine 3',5'-bis(diphosphate); P1,P4-Bis(5'-adenosyl)tetraphosphate; P1,P4-Bis(5'-guanosyl) tetraphosphate; dIDP; dITP; 3'-AMP; Xanthosine; (S)-Ureidoglycine; (R)(-)-Allantoin; (S)-Allantoin; 2',3'-Cyclic AMP; N-Formiminoglycine; 5-Phosphoribosylamine; Aminoimidazole ribotide; Adenosine tetraphosphate; Inosine 5'-tetraphosphate; N6-(1,2-Dicarboxyethyl)-AMP; 5'-Phosphoribosylglycinamide; 5-Amino-4-imidazolecarboxyamide; 5'-Phosphoribosyl-N-formylglycinamide; P1,P4-Bis(5'-xanthosyl) tetraphosphate; Guanosine 3'-diphosphate 5'-triphosphate; 2-(Formamido)-N1-(5'-phosphoribosyl)acetamidine; 1-(5'-Phosphoribosyl)-5-amino-4-imidazolecarboxamide; 1-(5'-Phosphoribosyl)-5-formamido-4-imidazolecarboxamide; 1-(5-Phospho-D-ribosyl)-5-amino-4-imidazolecarboxylate; 1-(5'-Phosphoribosyl)-5-amino-4-(N-succinocarboxamide)-imidazole; 5-Aminoimidazole; Deoxyinosine; Urate-3-ribonucleoside; 5-Ureido-4-imidazole carboxylate; 5-Amino-4-imidazole carboxylate; Acetyl adenylate; Guanosine 3'-phosphate; 2',3'-Cyclic GMP; Imidazolone; 2'-Deoxyinosine 5'-phosphate; P1,P3-Bis(5'-adenosyl) triphosphate; 5'-Benzoylphosphoadenosine; 5'-Butyrylphosphoinosine; 5-Hydroxyisourate; 5-Hydroxy-2-oxo-4-ureido-2,5-dihydro-1H-imidazole-5-carboxylate; 5-Carboxyamino-1-(5-phospho-D-ribosyl)imidazole

## Modules complete in this genome
- De novo purine biosynthesis, PRPP + glutamine => IMP (M00048)
- PRPP biosynthesis, ribose-5P => PRPP (M00005)
